One subsystem of 2710587.3 (emmamglass/ProbioticsAndWomensHealth), a genome-scale metabolic model of Pseudomonas iridis: 22 reactions and 54 genes.
The model file names no subsystems; reactions are grouped by the subsystem or pathway that their identifiers have in BiGG, VMH, KEGG or MetaCyc, so a group may be only a fragment of its pathway.
Identifiers like pfo:Pfl01_1497 are KEGG genes, often of other species, which seem to stand in for this genome's matching genes.

1. Phenylalanine Transaminase, EC 2.6.1.1, 2.6.1.5, 2.6.1.57
   Phenylpyruvate + L-Glutamate <=> L-Phenylalanine + 2-Oxoglutarate  (cytosol)
   Genes: pfo:Pfl01_1497 or sali:L593_13380 or pkr:AYO71_22385 or pkr:AYO71_12320 or pke:DLD99_04760

2. L-Phenylalanine:Oxygen Oxidoreductase (Decarboxylating), EC 1.11.1.21, 1.11.1.7, 1.13.12.9
   O2 + L-Phenylalanine => 2-Phenylacetamide + H2O + CO2  (cytosol)
   Genes: pkr:AYO71_13650

3. 2-phenylacetamide amidohydrolase, EC 3.5.1.4
   H2O + H+ + 2-Phenylacetamide <=> NH3 + PACT  (cytosol)
   Genes: lagg:B0E33_10030 or pfn:HZ99_06845 or pkr:AYO71_17100 or vei:Veis_0353

4. Phenylacetate-Coa Ligase, EC 6.2.1.30
   ATP + CoA + PACT => PPi + AMP + 2 H+ + Phenylacetyl-CoA  (cytosol)
   Genes: dba:Dbac_1405 or pke:DLD99_00125 or dalk:DSCA_28400 or pkr:AYO71_16020 or dwd:DSCW_47150 or dov:DSCO28_35770 or pkr:AYO71_16025

5. R09840, EC 3.1.2.-
   Phenylacetyl-CoA + H2O => 2-phenylacetate + CoA + H+  (cytosol)
   Genes: ome:OLMES_4363 or hau:Haur_0009 or smag:AN936_09075 or geb:GM18_2420 or halp:DOS48_13915

6. Phenylacetyl-Coa:Oxygen Oxidoreductase (1,2-Epoxidizing), EC 1.14.13.149
   NADPH + O2 + H+ + Phenylacetyl-CoA => H2O + NADP + 2-(1,2-Epoxy-1,2-dihydrophenyl)acetyl-CoA  (cytosol)
   Genes: pcq:PcP3B5_34130 or samy:DB32_005349

7. phenylacetyl-CoA:quinone oxidoreductase, EC 1.17.5.1
   H2O + 2 Chinone + Phenylacetyl-CoA <=> Phenylglyoxylyl-CoA + 2 Quinol  (cytosol)
   Genes: tmz:Tmz1t_0200

8. phenylglyoxylyl-CoA hydrolase, EC 3.1.2.25
   H2O + Phenylglyoxylyl-CoA => CoA + H+ + Benzoylformate  (cytosol)
   Genes: tmz:Tmz1t_0200

9. L-Phenylalanine,Tetrahydrobiopterin:Oxygen Oxidoreductase (4-Hydroxylating), EC 1.14.16.1
   Tetrahydrobiopterin + O2 + L-Phenylalanine => Dihydrobiopterin + H2O + L-Tyrosine  (cytosol)
   Genes: pfo:Pfl01_1499

10. Aminephen-Rxn.P, EC 1.4.3.21, 1.4.3.4, 1.4.3.6
   Phenethylamine + H2O + O2 => alpha-Tolualdehyde + NH3 + H2O2  (cytosol)
   Genes: bsb:Bresu_0419 or pkr:AYO71_02085

11. 2,3-Dehydroadipyl-Coa Hydratase, EC 4.2.1.17
   (3S)-3-Hydroxyadipyl-CoA <=> 5-Carboxy-2-pentenoyl-CoA + H2O  (cytosol)
   Genes: dex:HWD60_13890 or bgo:BM43_5782 or pfo:Pfl01_1744 or pman:OU5_5470 or pvr:PverR02_19805 or pke:DLD99_09535 or pke:DLD99_15025 or anx:ACH33_09500 or pfo:Pfl01_2882 or nao:Y958_07130 or pkr:AYO71_21755

12. 3-oxo-5,6-dehydrosuberyl-CoA thiolase, EC 2.3.1.16
   (5Z)-7-carboxy-3-oxohept-5-enoyl-CoA + CoA <=> Acetyl-CoA + 5-Carboxy-2-pentenoyl-CoA  (cytosol)
   Genes: aalg:AREALGSMS7_02917 or esh:C1N69_10550 or psuu:Psuf_001480 or pand:DRB87_07295

13. Succinyl-CoA:acetyl-CoA C-acyltransferase, EC 2.3.1.-, 2.3.1.16, 2.3.1.174
   Acetyl-CoA + Succinyl-CoA <=> 3-Oxoadipyl-CoA + CoA  (cytosol)
   Genes: pke:DLD99_07090 or pkr:AYO71_22485 or pfk:PFAS1_20945

14. 3-Hydroxyadipyl-Coa Dehydrogenase, EC 1.1.1.157, 1.1.1.35
   NAD + (3S)-3-Hydroxyadipyl-CoA <=> NADH + H+ + 3-Oxoadipyl-CoA  (cytosol)
   Genes: pman:OU5_5470 or pke:DLD99_09535

15. 2-(1,2-Epoxy-1,2-Dihydrophenyl)Acetyl-Coa Isomerase, EC 5.3.3.18
   2-Oxepin-2(3H)-ylideneacetyl-CoA => 2-(1,2-Epoxy-1,2-dihydrophenyl)acetyl-CoA  (cytosol)
   Genes: aalg:AREALGSMS7_02917 or esh:C1N69_10550 or psuu:Psuf_001480 or pand:DRB87_07295

16. trans-Cinnamate,NADH:oxygen oxidoreductase (2,3-hydroxylating), EC 1.14.12.19
   (E)-Cinnamate + NADH + O2 + H+ => cis-3-(3-Carboxyethenyl)-3,5-cyclohexadiene-1,2-diol + NAD  (cytosol)
   Genes: rxy:Rxyl_2822 or rub:GBA63_09830

17. Phenylpyruvate Dioxygenase, EC 1.13.11.27
   O2 + Phenylpyruvate => 2-Hydroxyphenylacetate + CO2  (cytosol)
   Genes: pkr:AYO71_17625 or pfo:Pfl01_4905

18. Phenylpropanoate:NAD+ delta2-oxidoreductase, EC 1.3.1.31
   NADH + H+ + (E)-Cinnamate <=> Phenylpropanoate + NAD  (cytosol)
   Genes: cck:Ccar_03860 or sanw:G7063_03600

19. 3-phenylpropanoate,NADH:oxygen oxidoreductase (2,3-hydroxylating), EC 1.14.12.19
   Phenylpropanoate + NADH + O2 + H+ => cis-3-(3-carboxyethyl)-3,5-cyclohexadiene-1,2-diol + NAD  (cytosol)
   Genes: rxy:Rxyl_2822 or rub:GBA63_09830

20. N-Benzoylglycine amidohydrolase, EC 3.5.1.32
   Hippurate + H2O <=> Glycine + Benzoate  (cytosol)
   Genes: sino:SS05631_c01860

21. 3-(3-Hydroxyphenyl)Propanoate,Nadh:Oxygen Oxidoreductase (2-Hydroxylating), EC 1.14.13.127
   Dihydro-3-coumaric acid + NADH + O2 + H+ => 2,3-Dihydroxyphenylpropanoate + H2O + NAD  (cytosol)
   Genes: bgl:bglu_1g08560

22. (2E)-3-(3-Hydroxyphenyl)Prop-2-Enoate,Nadh:Oxygen Oxidoreductase (2-Hydroxylating), EC 1.14.13.127
   3-Coumaric acid + NADH + O2 + H+ => 2,3-dihydroxicinnamic acid + H2O + NAD  (cytosol)
   Genes: bgl:bglu_1g08560

Genes: pfo:Pfl01_1497, sali:L593_13380, pkr:AYO71_22385, pkr:AYO71_12320, pke:DLD99_04760, ome:OLMES_4363, hau:Haur_0009, smag:AN936_09075, geb:GM18_2420, halp:DOS48_13915, bsb:Bresu_0419, pkr:AYO71_02085, dex:HWD60_13890, bgo:BM43_5782, pfo:Pfl01_1744, pman:OU5_5470, pvr:PverR02_19805, pke:DLD99_09535, pke:DLD99_15025, anx:ACH33_09500, pfo:Pfl01_2882, nao:Y958_07130, pkr:AYO71_21755, pkr:AYO71_13650, dba:Dbac_1405, pke:DLD99_00125, dalk:DSCA_28400, pkr:AYO71_16020, dwd:DSCW_47150, dov:DSCO28_35770, pkr:AYO71_16025, aalg:AREALGSMS7_02917, esh:C1N69_10550, psuu:Psuf_001480, pand:DRB87_07295, pfo:Pfl01_1499, lagg:B0E33_10030, pfn:HZ99_06845, pkr:AYO71_17100, vei:Veis_0353, rxy:Rxyl_2822, rub:GBA63_09830, pcq:PcP3B5_34130, samy:DB32_005349, pke:DLD99_07090, pkr:AYO71_22485, pfk:PFAS1_20945, pkr:AYO71_17625, pfo:Pfl01_4905, cck:Ccar_03860, sanw:G7063_03600, sino:SS05631_c01860, bgl:bglu_1g08560, tmz:Tmz1t_0200

Subsystem: Phenylalanine metabolism